Organism: Legionella maceachernii. Proteins placed by automatic annotation (unreviewed entries).

Sub-pathway: L-tryptophan from chorismate
Step 1 of 5: anthranilate synthase (EC 4.1.3.27). Genes: trpE (Lmac_2228, A0A0W0VZ54)
  chorismate + L-glutamine = anthranilate + pyruvate + L-glutamate + H(+) [RHEA:21732]
Step 2 of 5: anthranilate phosphoribosyltransferase (EC 2.4.2.18). Genes: trpD (Lmac_2474, A0A0W0VY73)
  N-(5-phospho-beta-D-ribosyl)anthranilate + diphosphate = 5-phospho-alpha-D-ribose 1-diphosphate + anthranilate [RHEA:11768]
Step 3 of 5: phosphoribosylanthranilate isomerase (EC 5.3.1.24). Genes: trpF (Lmac_0744, A0A0W0WBW4)
  N-(5-phospho-beta-D-ribosyl)anthranilate = 1-(2-carboxyphenylamino)-1-deoxy-D-ribulose 5-phosphate [RHEA:21540]
Step 4 of 5: indole-3-glycerol-phosphate synthase (EC 4.1.1.48). Genes: trpC (Lmac_2473, A0A0W0VXX4)
  1-(2-carboxyphenylamino)-1-deoxy-D-ribulose 5-phosphate + H(+) = (1S,2R)-1-C-(indol-3-yl)glycerol 3-phosphate + CO2 + H2O [RHEA:23476]
Step 5 of 5: tryptophan synthase (EC 4.2.1.20). Genes: trpB (Lmac_0743, A0A0W0WBR6), trpA (Lmac_0742, A0A0W0WCR4)
  (1S,2R)-1-C-(indol-3-yl)glycerol 3-phosphate + L-serine = D-glyceraldehyde 3-phosphate + L-tryptophan + H2O [RHEA:10532]

Pathway: L-tryptophan biosynthesis (amino-acid biosynthesis) in Legionella maceachernii.
